Bile acid biosynthesis in Phocoena sinus

Class: Lipid metabolism. Proteins placed by automatic annotation (unreviewed entries).

Member: cholesterol 7alpha-monooxygenase (EC 1.14.14.23). Genes: CYP7A1 (A0A8C9C2I6)
  cholesterol + reduced [NADPH--hemoprotein reductase] + O2 = 7alpha-hydroxycholesterol + oxidized [NADPH--hemoprotein reductase] + H2O + H(+) [RHEA:21812]
